Protoporphyrin-IX biosynthesis in Flavobacterium aquatile LMG 4008 = ATCC 11947

Class: Porphyrin-containing compound metabolism. Proteins placed by automatic annotation (unreviewed entries).

Sub-pathway: 5-aminolevulinate from L-glutamyl-tRNA(Glu)
Step 1 of 2: glutamyl-tRNA reductase (EC 1.2.1.70). Genes: hemA (LG45_04120, A0A095SWT5)
  (S)-4-amino-5-oxopentanoate + tRNA(Glu) + NADP(+) = L-glutamyl-tRNA(Glu) + NADPH + H(+) [RHEA:12344]
Step 2 of 2: glutamate-1-semialdehyde 2,1-aminomutase (EC 5.4.3.8). Genes: hemL (LG45_01680, A0A095SY58)
  (S)-4-amino-5-oxopentanoate = 5-aminolevulinate [RHEA:14265]

Sub-pathway: coproporphyrinogen-III from 5-aminolevulinate
Step 1 of 4: porphobilinogen synthase (EC 4.2.1.24). Genes: LG45_04160 (A0A095SW70)
  2 5-aminolevulinate = porphobilinogen + 2 H2O + H(+) [RHEA:24064]
Step 4 of 4: uroporphyrinogen decarboxylase (EC 4.1.1.37). Genes: hemE (LG45_04140, A0A095U2K7)
  uroporphyrinogen III + 4 H(+) = coproporphyrinogen III + 4 CO2 [RHEA:19865]

Sub-pathway: protoporphyrinogen-IX from coproporphyrinogen-III (AdoMet route)
Step 1 of 1: coproporphyrinogen dehydrogenase (EC 1.3.98.3). Genes: LG45_12490 (A0A095SQW1)
  coproporphyrinogen III + 2 S-adenosyl-L-methionine = protoporphyrinogen IX + 2 5'-deoxyadenosine + 2 L-methionine + 2 CO2 [RHEA:15425]

Sub-pathway: protoporphyrin-IX from protoporphyrinogen-IX
Step 1 of 1. Genes: LG45_04100 (A0A095V1V5)
  protoporphyrinogen IX + 3 A = protoporphyrin IX + 3 AH2 [RHEA:62000]
